Starch and sucrose metabolism in unclassified Alistipes (metagenomic species pangenome msp_0439)
Subsystem of Gut microbiome atlas model msp_0439, a genome-scale metabolic model of unclassified Alistipes (metagenomic species pangenome msp_0439). It holds 15 reactions.
The model file names no subsystems; reactions are grouped by the subsystem or pathway that their identifiers have in BiGG, VMH, KEGG or MetaCyc, so a group may be only a fragment of its pathway.

- H2O + CELB -> 2 beta-D-Glucose in the cytosol. beta-D-Glucoside glucohydrolase (EC 3.2.1.21), no gene assigned.
- H2O + CELB -> 2 D-Glucose in the cytosol. 1,4-beta-D-Glucan glucohydrolase (EC 3.2.1.74, 3.2.1.21), no gene assigned.
- Phosphate + H+ + Maltose <-> D-Glucose + beta-D-Glucose 1-phosphate in the cytosol. Maltose:orthophosphate 1-beta-D-glucosyltransferase (EC 2.4.1.8), no gene assigned.
- Maltose + Amylotriose <-> D-Glucose + Maltotetraose in the cytosol. Amylomaltase (maltotriose) (EC 2.4.1.25), no gene assigned.
- Maltose + Maltotetraose <-> D-Glucose + Maltopentaose in the cytosol. Amylomaltase (maltotetraose) (EC 2.4.1.25), no gene assigned.
- Maltose + Maltopentaose <-> D-Glucose + Maltohexaose in the cytosol. Amylomaltase (maltopentaose) (EC 2.4.1.25), no gene assigned.
- beta-D-Glucose 1-phosphate <-> beta-D-Glucose 6-phosphate in the cytosol. beta-D-Glucose 1-phosphate 1,6-phosphomutase (EC 5.4.2.6), no gene assigned.
- Phosphate + H+ + Sucrose <-> D-Fructose + Glucose-1-phosphate in the cytosol. Sucrose:orthophosphate alpha-D-glucosyltransferase (EC 2.4.1.7), no gene assigned.
- Phosphate + H+ + Starch <-> Glucose-1-phosphate + Amylose in the cytosol. 1,4-alpha-D-Glucan:orthophosphate alpha-D-glucosyltransferase (EC 2.4.1.1), no gene assigned.
- H+ + UDPglucuronate <-> CO2 + UDP-xylose in the cytosol. UDP-D-glucuronate carboxy-lyase (EC 4.1.1.35), no gene assigned.
- H2O + Starch -> D-Glucose + Amylose in the cytosol. Dextrin 6-alpha-D-glucanohydrolase (EC 3.2.1.33), no gene assigned.
- H2O + Cyclomaltodextrin -> Maltodextrin in the cytosol. Cyclomaltodextrin dextrin-hydrolase (decyclizing) (EC 3.2.1.54), no gene assigned.
- H2O + D-Glucoside -> D-Glucose + ROH in the cytosol. D-Glucoside glucohydrolase (EC 3.2.1.21), no gene assigned.
- Starch -> 4 D-Glucose + Maltose in the cytosol. 1,4-alpha-D-Glucan maltohydrolase (EC 3.2.1.2), no gene assigned.
- H2O + Maltose -> 2 D-Glucose in the cytosol. alpha-D-Glucoside glucohydrolase (EC 3.2.1.20), no gene assigned.